TCA cycle, glyoxylate bypass in Yokenella regensburgei W13

Genome GCF_012109195.1 (Gammaproteobacteria); 2 of 2 orthologous groups present.

- AceA, Isocitrate lyase (COG2224; EC 4.1.3.1): HEC60_RS19210 (WP_038252861.1, 434 aa)
- AceB, Malate synthase (COG2225; EC 2.3.3.9): HEC60_RS19205 (WP_167809777.1, 533 aa)
